Fatty acid degradation - Microvirga terrae
KEGG pathway mtez00071
Organism: Microvirga terrae (Prokaryotes > Bacteria > Alphaproteobacteria > Microvirga)
The steps and any description are KEGG's general ones. This genome's genes are matched to them by orthology.
Only part of this genome's gene assignments is listed here.
Class: Metabolism > Lipid metabolism

beta-Oxidation (module M00087, partly present)
(1) Palmitoyl-CoA => trans-Hexadec-2-enoyl-CoA. Palmitoyl-CoA + FAD <=> trans-Hexadec-2-enoyl-CoA + FADH2 (R01279, EC 1.3.8.7). Catalysed by acyl-CoA dehydrogenase: HPT29_008320.
(2) trans-Hexadec-2-enoyl-CoA <=> (S)-3-Hydroxyhexadecanoyl-CoA. (S)-3-Hydroxyhexadecanoyl-CoA <=> trans-Hexadec-2-enoyl-CoA + H2O (R04738, EC 4.2.1.17). Catalysed by enoyl-CoA hydratase: HPT29_024735; 3-hydroxyacyl-CoA dehydrogenase / enoyl-CoA hydratase / 3-hydroxybutyryl-CoA epimerase: HPT29_020990.
(3) (S)-3-Hydroxyhexadecanoyl-CoA <=> 3-Oxopalmitoyl-CoA. (S)-3-Hydroxyhexadecanoyl-CoA + NAD+ <=> 3-Oxopalmitoyl-CoA + NADH + H+ (R04737, EC 1.1.1.35). Catalysed by 3-hydroxyacyl-CoA dehydrogenase / enoyl-CoA hydratase / 3-hydroxybutyryl-CoA epimerase: HPT29_020990; 3-hydroxyacyl-CoA dehydrogenase: HPT29_003995.
(4) 3-Oxopalmitoyl-CoA <=> Tetradecanoyl-CoA + Acetyl-CoA. Reaction R03991.
(5) Tetradecanoyl-CoA => trans-Tetradec-2-enoyl-CoA. Tetradecanoyl-CoA + FAD <=> trans-Tetradec-2-enoyl-CoA + FADH2 (R03990, EC 1.3.8.7). Catalysed by acyl-CoA dehydrogenase: HPT29_008320.
(6) trans-Tetradec-2-enoyl-CoA <=> (S)-3-Hydroxytetradecanoyl-CoA. (S)-3-Hydroxytetradecanoyl-CoA <=> trans-Tetradec-2-enoyl-CoA + H2O (R04740, EC 4.2.1.17). Catalysed by enoyl-CoA hydratase: HPT29_024735; 3-hydroxyacyl-CoA dehydrogenase / enoyl-CoA hydratase / 3-hydroxybutyryl-CoA epimerase: HPT29_020990.
(7) (S)-3-Hydroxytetradecanoyl-CoA <=> 3-Oxotetradecanoyl-CoA. (S)-3-Hydroxytetradecanoyl-CoA + NAD+ <=> 3-Oxotetradecanoyl-CoA + NADH (R04739, EC 1.1.1.35). Catalysed by 3-hydroxyacyl-CoA dehydrogenase / enoyl-CoA hydratase / 3-hydroxybutyryl-CoA epimerase: HPT29_020990; 3-hydroxyacyl-CoA dehydrogenase: HPT29_003995.
(8) 3-Oxotetradecanoyl-CoA <=> Lauroyl-CoA + Acetyl-CoA. Reaction R03858.
(9) Lauroyl-CoA => 2-trans-Dodecenoyl-CoA. Lauroyl-CoA + FAD <=> 2-trans-Dodecenoyl-CoA + FADH2 (R03857, EC 1.3.8.7). Catalysed by acyl-CoA dehydrogenase: HPT29_008320.
(10) 2-trans-Dodecenoyl-CoA <=> (S)-3-Hydroxydodecanoyl-CoA. (S)-3-Hydroxydodecanoyl-CoA <=> 2-trans-Dodecenoyl-CoA + H2O (R04170, EC 4.2.1.17). Catalysed by enoyl-CoA hydratase: HPT29_024735; 3-hydroxyacyl-CoA dehydrogenase / enoyl-CoA hydratase / 3-hydroxybutyryl-CoA epimerase: HPT29_020990.
(11) (S)-3-Hydroxydodecanoyl-CoA <=> 3-Oxododecanoyl-CoA. (S)-3-Hydroxydodecanoyl-CoA + NAD+ <=> 3-Oxododecanoyl-CoA + NADH + H+ (R04741, EC 1.1.1.35). Catalysed by 3-hydroxyacyl-CoA dehydrogenase / enoyl-CoA hydratase / 3-hydroxybutyryl-CoA epimerase: HPT29_020990; 3-hydroxyacyl-CoA dehydrogenase: HPT29_003995.
(12) 3-Oxododecanoyl-CoA <=> Decanoyl-CoA + Acetyl-CoA. Reaction R04742.
(13) Decanoyl-CoA => trans-Dec-2-enoyl-CoA. Decanoyl-CoA + FAD <=> trans-Dec-2-enoyl-CoA + FADH2 (R04754, EC 1.3.8.7). Catalysed by acyl-CoA dehydrogenase: HPT29_008320.
(14) trans-Dec-2-enoyl-CoA <=> (S)-Hydroxydecanoyl-CoA. (S)-Hydroxydecanoyl-CoA <=> trans-Dec-2-enoyl-CoA + H2O (R04744, EC 4.2.1.17). Catalysed by enoyl-CoA hydratase: HPT29_024735; 3-hydroxyacyl-CoA dehydrogenase / enoyl-CoA hydratase / 3-hydroxybutyryl-CoA epimerase: HPT29_020990.
(15) (S)-Hydroxydecanoyl-CoA <=> 3-Oxodecanoyl-CoA. (S)-Hydroxydecanoyl-CoA + NAD+ <=> 3-Oxodecanoyl-CoA + NADH + H+ (R04743, EC 1.1.1.35). Catalysed by 3-hydroxyacyl-CoA dehydrogenase: HPT29_003995.
(16) 3-Oxodecanoyl-CoA <=> Octanoyl-CoA + Acetyl-CoA. Reaction R03778.
(17) Octanoyl-CoA => trans-Oct-2-enoyl-CoA. Octanoyl-CoA + FAD <=> trans-Oct-2-enoyl-CoA + FADH2 (R03777, EC 1.3.8.7). Catalysed by acyl-CoA dehydrogenase: HPT29_008320.
(18) trans-Oct-2-enoyl-CoA <=> (S)-3-Hydroxyoctanoyl-CoA. (S)-3-Hydroxyoctanoyl-CoA <=> trans-Oct-2-enoyl-CoA + H2O (R04746, EC 4.2.1.17). Catalysed by enoyl-CoA hydratase: HPT29_024735; 3-hydroxyacyl-CoA dehydrogenase / enoyl-CoA hydratase / 3-hydroxybutyryl-CoA epimerase: HPT29_020990.
(19) (S)-3-Hydroxyoctanoyl-CoA <=> 3-Oxooctanoyl-CoA. (S)-3-Hydroxyoctanoyl-CoA + NAD+ <=> 3-Oxooctanoyl-CoA + NADH + H+ (R04745, EC 1.1.1.35). Catalysed by 3-hydroxyacyl-CoA dehydrogenase / enoyl-CoA hydratase / 3-hydroxybutyryl-CoA epimerase: HPT29_020990; 3-hydroxyacyl-CoA dehydrogenase: HPT29_003995.
(20) 3-Oxooctanoyl-CoA <=> Hexanoyl-CoA + Acetyl-CoA. Reaction R04747.
(21) Hexanoyl-CoA => trans-Hex-2-enoyl-CoA. Hexanoyl-CoA + FAD <=> trans-Hex-2-enoyl-CoA + FADH2 (R04751, EC 1.3.8.7). Catalysed by acyl-CoA dehydrogenase: HPT29_008320.
(22) trans-Hex-2-enoyl-CoA <=> (S)-Hydroxyhexanoyl-CoA. (S)-Hydroxyhexanoyl-CoA <=> trans-Hex-2-enoyl-CoA + H2O (R04749, EC 4.2.1.17). Catalysed by enoyl-CoA hydratase: HPT29_024735; 3-hydroxyacyl-CoA dehydrogenase / enoyl-CoA hydratase / 3-hydroxybutyryl-CoA epimerase: HPT29_020990.
(23) (S)-Hydroxyhexanoyl-CoA <=> 3-Oxohexanoyl-CoA. (S)-Hydroxyhexanoyl-CoA + NAD+ <=> 3-Oxohexanoyl-CoA + NADH + H+ (R04748, EC 1.1.1.35). Catalysed by 3-hydroxyacyl-CoA dehydrogenase / enoyl-CoA hydratase / 3-hydroxybutyryl-CoA epimerase: HPT29_020990; 3-hydroxyacyl-CoA dehydrogenase: HPT29_003995.
(24) 3-Oxohexanoyl-CoA <=> Butanoyl-CoA + Acetyl-CoA. Acetyl-CoA + Butanoyl-CoA <=> CoA + 3-Oxohexanoyl-CoA (R01177, EC 2.3.1.9). Catalysed by acetyl-CoA C-acetyltransferase: HPT29_002495, HPT29_003175, HPT29_020995.
(25) Butanoyl-CoA => Crotonoyl-CoA. Butanoyl-CoA + FAD <=> FADH2 + Crotonoyl-CoA (R01175, EC 1.3.8.7). Catalysed by acyl-CoA dehydrogenase: HPT29_008320.
(26) Crotonoyl-CoA <=> (S)-3-Hydroxybutanoyl-CoA. (S)-3-Hydroxybutanoyl-CoA <=> Crotonoyl-CoA + H2O (R03026, EC 4.2.1.17). Catalysed by enoyl-CoA hydratase: HPT29_024735; 3-hydroxyacyl-CoA dehydrogenase / enoyl-CoA hydratase / 3-hydroxybutyryl-CoA epimerase: HPT29_020990.
(27) (S)-3-Hydroxybutanoyl-CoA <=> Acetoacetyl-CoA. (S)-3-Hydroxybutanoyl-CoA + NAD+ <=> Acetoacetyl-CoA + NADH + H+ (R01975, EC 1.1.1.35). Catalysed by 3-hydroxyacyl-CoA dehydrogenase / enoyl-CoA hydratase / 3-hydroxybutyryl-CoA epimerase: HPT29_020990; 3-hydroxyacyl-CoA dehydrogenase: HPT29_003995.
(28) Acetoacetyl-CoA <=> Acetyl-CoA. 2 Acetyl-CoA <=> CoA + Acetoacetyl-CoA (R00238, EC 2.3.1.9). Catalysed by acetyl-CoA C-acetyltransferase: HPT29_002495, HPT29_003175, HPT29_020995.

Further reactions
Hexadecanoic acid <=> Palmitoyl-CoA. ATP + Hexadecanoic acid + CoA <=> AMP + Palmitoyl-CoA + Diphosphate (R01280, EC 6.2.1.3). Catalysed by long-chain-fatty-acid---CoA ligase: HPT29_006855, HPT29_015800.
(S)-3-Hydroxybutanoyl-CoA <=> (R)-3-Hydroxybutanoyl-CoA (R03276, EC 5.1.2.3). Catalysed by 3-hydroxyacyl-CoA dehydrogenase / enoyl-CoA hydratase / 3-hydroxybutyryl-CoA epimerase: HPT29_020990.
Acyl-carrier protein + Long-chain fatty acid <=> Long-chain acyl-[acyl-carrier protein]. ATP + Long-chain fatty acid + Acyl-carrier protein <=> AMP + Diphosphate + Long-chain acyl-[acyl-carrier protein] (R01406, EC 6.2.1.20). Catalysed by acyl-[acyl-carrier-protein]-phospholipid O-acyltransferase / long-chain-fatty-acid--[acyl-carrier-protein] ligase: HPT29_008840.
Glutaryl-CoA => Crotonoyl-CoA. Glutaryl-CoA + FAD <=> FADH2 + Crotonoyl-CoA + CO2 (R02487, EC 1.3.8.6). Catalysed by glutaryl-CoA dehydrogenase: HPT29_023685.
Primary alcohol <=> Aldehyde. Primary alcohol + NAD+ <=> Aldehyde + NADH + H+ (R00623, EC 1.1.1.1). Catalysed by alcohol dehydrogenase: HPT29_019945, HPT29_023025; S-(hydroxymethyl)glutathione dehydrogenase / alcohol dehydrogenase: HPT29_024305; alcohol dehydrogenase, propanol-preferring: HPT29_010465.
Aldehyde <=> Fatty acid. Aldehyde + NAD+ + H2O <=> Fatty acid + NADH + H+ (R00631, EC 1.2.1.3). Catalysed by aldehyde dehydrogenase (NAD+): HPT29_016180.

Modules complete in this genome
beta-Oxidation, acyl-CoA synthesis (M00086)
